Organism: Bacillus spizizenii TU-B-10. Proteins placed by automatic annotation (unreviewed entries).

Sub-pathway: 2-hydroxy-3-oxobutyl phosphate from D-ribulose 5-phosphate
Step 1 of 1: 3,4-dihydroxy-2-butanone-4-phosphate synthase (EC 4.1.99.12); GTP cyclohydrolase II (EC 3.5.4.25). Genes: ribA (GYO_2559, G4NW24)
  D-ribulose 5-phosphate = (2S)-2-hydroxy-3-oxobutyl phosphate + formate + H(+) [RHEA:18457]
  GTP + 4 H2O = 2,5-diamino-6-hydroxy-4-(5-phosphoribosylamino)-pyrimidine + formate + 2 phosphate + 3 H(+) [RHEA:23704]

Sub-pathway: 5-amino-6-(D-ribitylamino)uracil from GTP
Step 2 of 4: diaminohydroxyphosphoribosylaminopyrimidine deaminase (EC 3.5.4.26); 5-amino-6-(5-phosphoribosylamino)uracil reductase (EC 1.1.1.193). Genes: ribD (GYO_2561, G4NW26)
  2,5-diamino-6-hydroxy-4-(5-phosphoribosylamino)-pyrimidine + H2O + H(+) = 5-amino-6-(5-phospho-D-ribosylamino)uracil + NH4(+) [RHEA:21868]
  5-amino-6-(5-phospho-D-ribitylamino)uracil + NADP(+) = 5-amino-6-(5-phospho-D-ribosylamino)uracil + NADPH + H(+) [RHEA:17845]

Sub-pathway: riboflavin from 2-hydroxy-3-oxobutyl phosphate and 5-amino-6-(D-ribitylamino)uracil
Step 1 of 2: 6,7-dimethyl-8-ribityllumazine synthase (EC 2.5.1.78). Genes: ribH (GYO_2558, G4NW23)
  (2S)-2-hydroxy-3-oxobutyl phosphate + 5-amino-6-(D-ribitylamino)uracil = 6,7-dimethyl-8-(1-D-ribityl)lumazine + phosphate + 2 H2O + H(+) [RHEA:26152]

Pathway: riboflavin biosynthesis (cofactor biosynthesis) in Bacillus spizizenii TU-B-10.
